# Peroxisome - Polaribacter pectinis
KEGG pathway ppec04146
Organism: Polaribacter pectinis (Prokaryotes > Bacteria > Bacteroidota > Polaribacter)
Projected from a reference pathway through KEGG orthologs, so not all of it need apply to this organism.
Only part of this genome's gene assignments is listed here.
Class: Cellular Processes > Transport and catabolism

[Genes]
  H9W90_06840: NADP-dependent isocitrate dehydrogenase [K00031; EC 1.1.1.42]
  H9W90_04415: acyl-CoA dehydrogenase family protein [K00232; EC 1.3.3.6]
  H9W90_00630: mevalonate kinase [K00869; EC 2.7.1.36]
  H9W90_03530: hydroxymethylglutaryl-CoA lyase [K01640; EC 4.1.3.4]
  H9W90_05510: long-chain fatty acid--CoA ligase [K01897; EC 6.2.1.3]
  H9W90_05515: long-chain fatty acid--CoA ligase [K01897; EC 6.2.1.3]
  H9W90_11290: superoxide dismutase [K04564; EC 1.15.1.1]
  H9W90_07760: superoxide dismutase family protein [K04565; EC 1.15.1.1]
